Pathway: Riboflavin metabolism - Halomicronema hongdechloris
KEGG pathway hhg00740
Organism: Halomicronema hongdechloris (Prokaryotes > Bacteria > Cyanobacteriota > Halomicronema)
Genes are placed on KEGG's reference pathway by orthology. The organism may not use every step.
Only part of this genome's gene assignments is listed here.
Class: Metabolism > Metabolism of cofactors and vitamins

Riboflavin biosynthesis, plants and bacteria, GTP => riboflavin/FMN/FAD (module M00125, partly present)
(1) GTP => 2,5-Diamino-6-(5-phospho-D-ribosylamino)pyrimidin-4(3H)-one. GTP + 4 H2O <=> Formate + 2,5-Diamino-6-(5-phospho-D-ribosylamino)pyrimidin-4(3H)-one + 2 Orthophosphate (R00425, EC 3.5.4.25). Catalysed by GTP cyclohydrolase II: ribBA_2 (XM38_044780); 3,4-dihydroxy 2-butanone 4-phosphate synthase / GTP cyclohydrolase II: ribBA_1 (XM38_040310).
(2) 2,5-Diamino-6-(5-phospho-D-ribosylamino)pyrimidin-4(3H)-one => 5-Amino-6-(5'-phosphoribosylamino)uracil. 2,5-Diamino-6-(5-phospho-D-ribosylamino)pyrimidin-4(3H)-one + H2O <=> 5-Amino-6-(5'-phosphoribosylamino)uracil + Ammonia (R03459, EC 3.5.4.26). Catalysed by diaminohydroxyphosphoribosylaminopyrimidine deaminase / 5-amino-6-(5-phosphoribosylamino)uracil reductase: ribD_2 (XM38_030310).
(3) 5-Amino-6-(5'-phosphoribosylamino)uracil => 5-Amino-6-(5'-phospho-D-ribitylamino)uracil. 5-Amino-6-(5'-phospho-D-ribitylamino)uracil + NADP+ <=> 5-Amino-6-(5'-phosphoribosylamino)uracil + NADPH + H+ (R03458, EC 1.1.1.193). Catalysed by diaminohydroxyphosphoribosylaminopyrimidine deaminase / 5-amino-6-(5-phosphoribosylamino)uracil reductase: ribD_2.
(4) 5-Amino-6-(5'-phospho-D-ribitylamino)uracil => 5-Amino-6-(1-D-ribitylamino)uracil. Reaction R07280.
(5) New starting compound: D-Ribulose 5-phosphate => L-3,4-Dihydroxybutan-2-one 4-phosphate. D-Ribulose 5-phosphate <=> L-3,4-Dihydroxybutan-2-one 4-phosphate + Formate (R07281, EC 4.1.99.12). Catalysed by 3,4-dihydroxy 2-butanone 4-phosphate synthase / GTP cyclohydrolase II: ribBA_1.
(6) 5-Amino-6-(1-D-ribitylamino)uracil + L-3,4-Dihydroxybutan-2-one 4-phosphate => 6,7-Dimethyl-8-(D-ribityl)lumazine. 5-Amino-6-(1-D-ribitylamino)uracil + L-3,4-Dihydroxybutan-2-one 4-phosphate <=> 6,7-Dimethyl-8-(D-ribityl)lumazine + 2 H2O + Orthophosphate (R04457, EC 2.5.1.78). Catalysed by 6,7-dimethyl-8-ribityllumazine synthase: ribH (XM38_052070).
(7) 6,7-Dimethyl-8-(D-ribityl)lumazine => Riboflavin. 2 6,7-Dimethyl-8-(D-ribityl)lumazine <=> Riboflavin + 5-Amino-6-(1-D-ribitylamino)uracil (R00066, EC 2.5.1.9). Catalysed by riboflavin synthase: ribE (XM38_019310).
(8) Riboflavin => FMN. ATP + Riboflavin <=> ADP + FMN (R00549, EC 2.7.1.26). Catalysed by riboflavin kinase / FMN adenylyltransferase: ribF (XM38_022480).
(9) FMN => FAD. ATP + FMN <=> Diphosphate + FAD (R00161, EC 2.7.7.2). Catalysed by riboflavin kinase / FMN adenylyltransferase: ribF.

Further reactions
- Dimethylallyl phosphate + Reduced FMN => Prenylated FMNH2. Dimethylallyl phosphate + Reduced FMN <=> Prenylated FMNH2 + Orthophosphate (R11225, EC 2.5.1.129). Catalysed by flavin prenyltransferase: ubiX (XM38_040360).
